MapMan bin: Lipid metabolism > lipid degradation > fatty acid degradation > glyoxylate cycle > aconitase
Species: Sequoiadendron giganteum
Database: MapMan bin assignment (PLAZA 5.0)
Identifier: 5.7.3.6.2
Parent bin: Lipid metabolism > lipid degradation > fatty acid degradation > glyoxylate cycle

Genes assigned to this bin (1):
- SEGI_38787
